# Valine, leucine and isoleucine degradation - Staphylococcus cohnii
KEGG pathway scoh00280
Organism: Staphylococcus cohnii (Prokaryotes > Bacteria > Bacilli > Staphylococcus)
The steps and any description are KEGG's general ones. This genome's genes are matched to them by orthology.
Only part of this genome's gene assignments is listed here.
Class: Metabolism > Amino acid metabolism

## Reactions
- Enzyme N6-(dihydrolipoyl)lysine => Enzyme N6-(lipoyl)lysine. Enzyme N6-(dihydrolipoyl)lysine + NAD+ <=> Enzyme N6-(lipoyl)lysine + NADH + H+ (R07618, EC 1.8.1.4). Catalysed by dihydrolipoyl dehydrogenase: BZ166_00400.
- Acetyl-CoA <=> Acetoacetyl-CoA. 2 Acetyl-CoA <=> CoA + Acetoacetyl-CoA (R00238, EC 2.3.1.9). Catalysed by acetyl-CoA C-acetyltransferase: BZ166_02665, BZ166_06250.
- (S)-Methylmalonate semialdehyde => Methylmalonate. (S)-Methylmalonate semialdehyde + NAD+ + H2O <=> Methylmalonate + NADH + H+ (R03869, EC 1.2.1.3). Catalysed by aldehyde dehydrogenase (NAD+): BZ166_02825, BZ166_05475.
